Organism: Halalkalibacter akibai JCM 9157. Proteins placed by automatic annotation (unreviewed entries).

Member: glucose-6-phosphate isomerase (EC 5.3.1.9). Genes: pgi (JCM9157_3933, W4QZH7)
  alpha-D-glucose 6-phosphate = beta-D-fructose 6-phosphate [RHEA:11816]
Member: triose-phosphate isomerase (EC 5.3.1.1). Genes: tpiA (JCM9157_110, W4QN90)
  D-glyceraldehyde 3-phosphate = dihydroxyacetone phosphate [RHEA:18585]
Member: phosphoenolpyruvate carboxykinase (ATP) (EC 4.1.1.49). Genes: pckA (JCM9157_1267, W4QRE9)
  oxaloacetate + ATP = phosphoenolpyruvate + ADP + CO2 [RHEA:18617]
Member: L-serine ammonia-lyase (EC 4.3.1.17). Genes: JCM9157_938 (W4QPC7)
  L-serine = pyruvate + NH4(+) [RHEA:19169]

Pathway: gluconeogenesis (carbohydrate biosynthesis) in Halalkalibacter akibai JCM 9157.
